Ubiquinone biosynthesis in Mycoplana azooxidifex

Class: Cofactor biosynthesis. Proteins placed by automatic annotation (unreviewed entries).

Member: 4-hydroxybenzoate polyprenyltransferase (EC 2.5.1.39). Genes: ubiA (GGQ64_001016, A0A7W6GJE4)
  all-trans-octaprenyl diphosphate + 4-hydroxybenzoate = 4-hydroxy-3-(all-trans-octaprenyl)benzoate + diphosphate [RHEA:27782]
Member: 2-methoxy-6-polyprenyl-1,4-benzoquinol methylase (EC 2.1.1.201); demethylmenaquinone methyltransferase (EC 2.1.1.163). Genes: ubiE (GGQ64_001527, A0A7W6GIN0)
  a 2-methoxy-6-(all-trans-polyprenyl)benzene-1,4-diol + S-adenosyl-L-methionine = a 5-methoxy-2-methyl-3-(all-trans-polyprenyl)benzene-1,4-diol + S-adenosyl-L-homocysteine + H(+) [RHEA:28286]
  a 2-demethylmenaquinol + S-adenosyl-L-methionine = a menaquinol + S-adenosyl-L-homocysteine + H(+) [RHEA:42640]
Member: 3-demethylubiquinol 3-O-methyltransferase (EC 2.1.1.64); 2-polyprenyl-6-hydroxyphenol methylase (EC 2.1.1.222). Genes: ubiG (GGQ64_001903, A0A7W6D4P8)
  a 3-demethylubiquinol + S-adenosyl-L-methionine = a ubiquinol + S-adenosyl-L-homocysteine + H(+) [RHEA:44380]
  a 3-(all-trans-polyprenyl)benzene-1,2-diol + S-adenosyl-L-methionine = a 2-methoxy-6-(all-trans-polyprenyl)phenol + S-adenosyl-L-homocysteine + H(+) [RHEA:31411]
Other members. Genes: ubiU (GGQ64_000827, A0A7W6D2N6), ubiV (GGQ64_000828, A0A7W6D6R1), GGQ64_003256 (A0A7W6DCD7), GGQ64_002149 (A0A7W6DDG5), GGQ64_001526 (A0A7W6GIL5)
